Path2Models BMID000000141787: Methane metabolism
Organism: Psychrobacter sp. (strain PRwf-1)
27 reactions and 46 genes.
The model assigns no subsystems; reactions are grouped by the KEGG pathway of their KEGG reaction, so a group may be only a fragment of its pathway. Arrows are two-way because the pipeline did not curate directions.

reaction | equation | compartment | EC | gene rule | PMID
D-fructose-1,6-bisphosphate D-glyceraldehyde-3-phosphate-lyase (glycerone-phosphate-forming) | D-fructofuranose 1,6-bisphosphate(4-) <-> D-glyceraldehyde 3-phosphate + glycerone phosphate | intracellular | 4.1.2.13 | PsycPRwf_2273 or MetaCyc_GHZF_2343_MONOMER | -
D-Fructose-1,6-bisphosphate 1-phosphohydrolase | H2O + D-fructofuranose 1,6-bisphosphate(4-) <-> beta-D-fructofuranose 6-phosphate(2-) + phosphate | intracellular | 3.1.3.11 | PsycPRwf_1857 or MetaCyc_GHZF_1896_MONOMER | -
ATP:D-fructose-6-phosphate 1-phosphotransferase | H(+) + D-fructofuranose 1,6-bisphosphate(4-) + ADP <-> ATP + beta-D-fructofuranose 6-phosphate(2-) | intracellular | 2.7.1.11 | PsycPRwf_1857 | -
3-Phosphoserine:2-oxoglutarate aminotransferase | 2-oxoglutarate + O-phospho-L-serine <-> 3-phospho-hydroxypyruvate + L-glutamate | intracellular | 2.6.1.52 | PsycPRwf_1413 or MetaCyc_GHZF_1435_MONOMER | -
3-Phospho-D-glycerate:NAD+ 2-oxidoreductase | H(+) + NADH(2-) + 3-phospho-hydroxypyruvate <-> 3-phospho-D-glycerate + NAD(+) | intracellular | 1.1.1.95 | PsycPRwf_0569 or MetaCyc_GHZF_579_MONOMER | -
2-Phospho-D-glycerate 2,3-phosphomutase | 3-phospho-D-glycerate <-> 2-phospho-D-glycerate | intracellular | 5.4.2.1, 5.4.2.4 | PsycPRwf_1431 or MetaCyc_GHZF_480_MONOMER or MetaCyc_GHZF_864_MONOMER or MetaCyc_GHZF_964_MONOMER or MetaCyc_GHZF_1883_MONOMER or MetaCyc_GHZF_1453_MONOMER | -
2-phospho-D-glycerate hydro-lyase (phosphoenolpyruvate-forming) | H2O + phosphoenolpyruvate <-> 2-phospho-D-glycerate | intracellular | 4.2.1.11 | PsycPRwf_1664 or MetaCyc_GHZF_1697_MONOMER | -
(S)-malate:NAD+ oxidoreductase | H(+) + NADH(2-) + oxaloacetate <-> NAD(+) + (S)-malate | intracellular | 1.1.1.299, 1.1.1.37, 1.1.1.38 | PsycPRwf_1873 or MetaCyc_GHZF_1282_MONOMER or MetaCyc_GHZF_1912_MONOMER | -
D-Glycerate:NAD+ 2-oxidoreductase | H(+) + NADH(2-) + 3-hydroxypyruvate <-> D-glycerate + NAD(+) | intracellular | 1.1.1.26, 1.1.1.29, 1.1.1.79, 1.1.1.81 | PsycPRwf_0110 | -
S-(hydroxymethyl)glutathione dehydrogenase | H(+) + NADH(2-) + S-formylglutathionate(1-) <-> S-(hydroxymethyl)glutathione(1-) + NAD(+) | intracellular | 1.-.-.-, 1.1.1.284 | PsycPRwf_1032 | -
S-(hydroxymethyl)glutathione synthase | formaldehyde + glutathione <-> S-(hydroxymethyl)glutathione(1-) | intracellular | 4.4.1.22 | - | -
methanol:NAD+ oxidoreductase | H(+) + NADH(2-) + formaldehyde <-> methanol + NAD(+) | intracellular | 1.1.1.244 | PsycPRwf_0656 or PsycPRwf_1836 | -
Methanol:oxygen oxidereductase | hydrogen peroxide + formaldehyde <-> methanol + dioxygen | intracellular | 1.1.3.13 | PsycPRwf_0656 or PsycPRwf_1836 | -
methanol:ferricytochrome-c oxidoreductase | 2 H(+) + 2 ferrocytochrome c + formaldehyde <-> methanol + 2 ferricytochrome c | intracellular | 1.1.2.7 | PsycPRwf_0656 or PsycPRwf_1836 | -
Formate:NAD+ oxidoreductase | formate + NAD(+) <-> NADH(2-) + CO(2) | intracellular | 1.2.1.2 | MetaCyc_GHZF_339_MONOMER or MetaCyc_GHZF_340_MONOMER | -
phosphate:oxaloacetate carboxy-lyase (adding phosphate;phosphoenolpyruvate-forming) | H(+) + oxaloacetate + phosphate <-> CO(2) + H2O + phosphoenolpyruvate | intracellular | 4.1.1.31 | PsycPRwf_0561 | -
pyruvate:ferredoxin 2-oxidoreductase (CoA-acetylating) | H(+) + CO(2) + reduced ferredoxin + acetyl-CoA(4-) <-> CoA + oxidized ferredoxin + pyruvate | intracellular | 1.2.7.-, 1.2.7.1 | PsycPRwf_0268 or PsycPRwf_1403 or PsycPRwf_1404 or PsycPRwf_1769 | -
ATP:pyruvate,water phosphotransferase | H2O + pyruvate + ATP <-> 2 H(+) + AMP + phosphoenolpyruvate + phosphate | intracellular | 2.7.9.2 | PsycPRwf_0949 or MetaCyc_GHZF_967_MONOMER | -
formate:NADP+ oxidoreductase | formate + NADP(+) <-> CO(2) + NADPH | intracellular | 1.2.1.2, 1.2.1.43 | MetaCyc_GHZF_340_MONOMER | -
O-phospho-L-serine phosphohydrolase | H2O + O-phospho-L-serine <-> L-serine + phosphate | intracellular | 3.1.3.2, 3.1.3.26, 3.1.3.3, 3.1.3.8 | PsycPRwf_2184 or MetaCyc_GHZF_2239_MONOMER | -
5,10-Methylenetetrahydrofolate:glycine hydroxymethyltransferase | (6R)-5,10-methylenetetrahydrofolate + H2O + glycine <-> L-serine + (6S)-5,6,7,8-tetrahydrofolate | intracellular | 2.1.2.1 | PsycPRwf_2083 or PsycPRwf_1722 or MetaCyc_GHZF_2131_MONOMER | -
5,10-methylenetetrahydromethanopterin:glycine hydroxymethyltransferase | H2O + glycine + 5,10-methylenetetrahydromethanopterin(3-) <-> L-serine + 5,6,7,8-tetrahydromethanopterin(3-) | intracellular | 2.1.2.-, 2.1.2.1 | PsycPRwf_2083 | -
L-Serine:glyoxylate aminotransferase | L-serine + glyoxylate <-> glycine + 3-hydroxypyruvate | intracellular | 2.6.1.45 | PsycPRwf_2083 | -
acetyl-CoA:phosphate acetyltransferase | CoA + acetyl phosphate(2-) <-> acetyl-CoA(4-) + phosphate | intracellular | 2.3.1.8 | PsycPRwf_0345 or MetaCyc_GHZF_352_MONOMER | -
Acetate:CoA ligase (AMP-forming) | diphosphate(3-) + AMP + acetyl-CoA(4-) <-> CoA + acetate + ATP | intracellular | 6.2.1.1 | PsycPRwf_0624 or PsycPRwf_0862 or MetaCyc_GHZF_635_MONOMER | -
ATP:acetate phosphotransferase | acetyl phosphate(2-) + ADP <-> acetate + ATP | intracellular | 2.7.2.1, 2.7.2.15 | PsycPRwf_0346 or MetaCyc_GHZF_353_MONOMER | -
S-Formylglutathione hydrolase | H2O + S-formylglutathionate(1-) <-> H(+) + formate + glutathione | intracellular | 3.1.2.12 | PsycPRwf_0583 or MetaCyc_GHZF_593_MONOMER | -